Polypeptide chain elongation in Parvularcula dongshanensis

Class: Protein biosynthesis. Proteins placed by automatic annotation (unreviewed entries).

Other members. Genes: efp (GGQ59_000716, A0A840HZE5)
